(R)-pantothenate biosynthesis in Chitinophaga costaii

Class: Cofactor biosynthesis. Proteins placed by automatic annotation (unreviewed entries).

Sub-pathway: (R)-pantoate from 3-methyl-2-oxobutanoate
Step 1 of 2: 3-methyl-2-oxobutanoate hydroxymethyltransferase (EC 2.1.2.11). Genes: panB (GA0116948_114110, A0A1C4FJS4)
  (6R)-5,10-methylene-5,6,7,8-tetrahydrofolate + 3-methyl-2-oxobutanoate + H2O = 2-dehydropantoate + (6S)-5,6,7,8-tetrahydrofolate [RHEA:11824]

Sub-pathway: beta-alanine from L-aspartate
Step 1 of 1: aspartate 1-decarboxylase (EC 4.1.1.11). Genes: panD (GA0116948_114104, A0A1C4FJM9)
  L-aspartate + H(+) = beta-alanine + CO2 [RHEA:19497]

Sub-pathway: (R)-pantothenate from (R)-pantoate and beta-alanine
Step 1 of 1: pantoate--beta-alanine ligase (AMP-forming) (EC 6.3.2.1). Genes: panC (GA0116948_114103, A0A1C4FJJ2)
  (R)-pantoate + beta-alanine + ATP = (R)-pantothenate + AMP + diphosphate + H(+) [RHEA:10912]
